N-Glycan biosynthesis - Entamoeba dispar
KEGG pathway edi00510
Organism: Entamoeba dispar (Eukaryotes > Protists > Amoebozoa > Entamoeba)
The steps and any description are KEGG's general ones. This genome's genes are matched to them by orthology.
Class: Metabolism > Glycan biosynthesis and metabolism

[Reactions]
Dolichyl phosphate => N-Acetyl-D-glucosaminyldiphosphodolichol. UDP-N-acetyl-alpha-D-glucosamine + Dolichyl phosphate <=> UMP + N-Acetyl-D-glucosaminyldiphosphodolichol (R05969, EC 2.7.8.15). Catalysed by UDP-N-acetylglucosamine--dolichyl-phosphate N-acetylglucosaminephosphotransferase: EDI_044380.
N-Acetyl-D-glucosaminyldiphosphodolichol => N,N'-Chitobiosyldiphosphodolichol. UDP-N-acetyl-D-glucosamine + N-Acetyl-D-glucosaminyldiphosphodolichol <=> UDP + N,N'-Chitobiosyldiphosphodolichol (R05970, EC 2.4.1.141). Catalysed by beta-1,4-N-acetylglucosaminyltransferase: EDI_167510.
N,N'-Chitobiosyldiphosphodolichol => (GlcNAc)2 (Man)1 (PP-Dol)1. GDP-D-mannose + N,N'-Chitobiosyldiphosphodolichol <=> GDP + G00003 (R05972, EC 2.4.1.142). Catalysed by beta-1,4-mannosyltransferase: EDI_136480.
(GlcNAc)2 (Man)1 (PP-Dol)1 => (GlcNAc)2 (Man)2 (PP-Dol)1. GDP-D-mannose + G00003 <=> GDP + G00004 (R05973, EC 2.4.1.132). Catalysed by alpha-1,3/alpha-1,6-mannosyltransferase: EDI_074330, EDI_138820.
(GlcNAc)2 (Man)2 (PP-Dol)1 => (GlcNAc)2 (Man)3 (PP-Dol)1. GDP-D-mannose + G00004 <=> GDP + G00005 (R06238, EC 2.4.1.257). Catalysed by alpha-1,3/alpha-1,6-mannosyltransferase: EDI_074330, EDI_138820.
(GlcNAc)2 (Man)3 (PP-Dol)1 => (GlcNAc)2 (Man)4 (PP-Dol)1. G00005 + GDP-D-mannose <=> G10526 + GDP (R06127, EC 2.4.1.131). Catalysed by alpha-1,2-mannosyltransferase: EDI_146090.
(GlcNAc)2 (Man)4 (PP-Dol)1 => (GlcNAc)2 (Man)5 (PP-Dol)1. G10526 + GDP-D-mannose <=> G00006 + GDP (R06128, EC 2.4.1.131). Catalysed by alpha-1,2-mannosyltransferase: EDI_146090.
(Glc)2 (GlcNAc)2 (Man)9 (Asn)1 => (Glc)1 (GlcNAc)2 (Man)9 (Asn)1. H2O + G00171 <=> D-Glucose + G00010 (R05980, EC 3.2.1.207). Catalysed by mannosyl-oligosaccharide alpha-1,3-glucosidase: EDI_137800.
(Glc)1 (GlcNAc)2 (Man)9 (Asn)1 => (GlcNAc)2 (Man)9 (Asn)1. H2O + G00010 <=> D-Glucose + G00011 (R05981, EC 3.2.1.207). Catalysed by mannosyl-oligosaccharide alpha-1,3-glucosidase: EDI_137800.
(Glc)3 (GlcNAc)2 (Man)9 (PP-Dol)1 + Protein asparagine => Dolichyl diphosphate + (Glc)3 (GlcNAc)2 (Man)9 (Asn)1. Protein asparagine + G00008 <=> Dolichyl diphosphate + G00009 (R05976, EC 2.4.99.18). Catalysed by dolichyl-diphosphooligosaccharide---protein glycosyltransferase: EDI_227620, EDI_332460; dolichyl-diphosphooligosaccharide---protein glycosyltransferase subunit 1 (ribophorin I): EDI_229830; dolichyl-diphosphooligosaccharide---protein glycosyltransferase subunit DDOST/WBP1: EDI_278130; oligosaccharyltransferase complex subunit OSTC: EDI_092150.
Dolichol => Dolichyl phosphate. CTP + Dolichol <=> CDP + Dolichyl phosphate (R01018, EC 2.7.1.108). Catalysed by dolichol kinase: EDI_167810, EDI_336470.
GDP-mannose + Dolichyl phosphate => Dolichyl phosphate D-mannose. GDP-mannose + Dolichyl phosphate <=> GDP + Dolichyl phosphate D-mannose (R01009, EC 2.4.1.83). Catalysed by dolichol-phosphate mannosyltransferase: EDI_051880.
Dolichyl diphosphate => Dolichyl phosphate. Dolichyl diphosphate + H2O <=> Dolichyl phosphate + Orthophosphate (R01004, EC 3.6.1.43). Catalysed by dolichyldiphosphatase: EDI_093290.
